Amino acid metabolism > biosynthesis > glutamate family > glutamate-derived amino acids > arginine > carbamoyl phosphate synthetase heterodimer
Brassica oleracea, MapMan bin assignment (PLAZA 5.0)

Identifier: 4.1.1.1.2.1
Parent bin: Amino acid metabolism > biosynthesis > glutamate family > glutamate-derived amino acids > arginine
Child terms with annotated genes: Amino acid metabolism > biosynthesis > glutamate family > glutamate-derived amino acids > arginine > carbamoyl phosphate synthetase heterodimer > large subunit (1); Amino acid metabolism > biosynthesis > glutamate family > glutamate-derived amino acids > arginine > carbamoyl phosphate synthetase heterodimer > small subunit (2)

Amino acid metabolism > biosynthesis > glutamate family > glutamate-derived amino acids > arginine > carbamoyl phosphate synthetase heterodimer > large subunit (1):
BolC5t31587H

Amino acid metabolism > biosynthesis > glutamate family > glutamate-derived amino acids > arginine > carbamoyl phosphate synthetase heterodimer > small subunit (2):
- BolC6t39404H
- BolC2t08726H
